7,8-dihydroneopterin triphosphate biosynthesis in Eubacterium ramulus

Class: Cofactor biosynthesis. Proteins placed by automatic annotation (unreviewed entries).

Sub-pathway: 7,8-dihydroneopterin triphosphate from GTP
Step 1 of 1: GTP cyclohydrolase I (EC 3.5.4.16). Genes: folE (LG34_00335, A0A2V1JX80)
  GTP + H2O = 7,8-dihydroneopterin 3'-triphosphate + formate + H(+) [RHEA:17473]
